Organism: Homo sapiens
Evidence: text mining, prediction, high-throughput screens or automatic expansion of pathway diagrams; not curated as such by hand

Text-mined or predicted regulation:
- Transcription factors without a cited paper, each regulates transcription of [this gene product]: CTCF, E2F4, ETS1, FOS, HNF4A, PRDM14 [PAZAR, DoRothEA confidence D]; E2F1 [ENCODE-proximal]

Target: FAM111B
Identifier: Q6SJ93
Protein name: Serine protease FAM111B